S-adenosylmethioninamine biosynthesis in Marinobacterium mangrovicola

Class: Amine and polyamine biosynthesis. Proteins placed by automatic annotation (unreviewed entries).

Sub-pathway: S-adenosylmethioninamine from S-adenosyl-L-methionine
Step 1 of 1: adenosylmethionine decarboxylase (EC 4.1.1.50). Genes: speH (CLV83_1562, A0A4R1GY93)
  S-adenosyl-L-methionine + H(+) = S-adenosyl 3-(methylsulfanyl)propylamine + CO2 [RHEA:15981]
